Tetrapisispora_phaffii (Yeast-Species-GEMs, models): Starch and sucrose metabolism
Organism: Tetrapisispora phaffii
18 reactions and 37 genes.

1. alpha,alpha-trehalase (r_0193), EC 3.2.1.28
   H2O + trehalose → 2 D-glucose  (vacuole)
   Genes: ATH1 or NTH2

2. alpha-glucosidase (r_0198), EC 3.2.1.10, 3.2.1.20
   H2O + maltose → 2 D-glucose  (cytoplasm)
   Genes: MAL32 or IMA1 or MAL12 or IMA3 or IMA4

3. hexokinase (D-glucose:ATP) (r_0534), EC 2.7.1.1, 2.7.1.2
   ATP + D-glucose → ADP + D-glucose 6-phosphate + H+  (cytoplasm)
   Genes: YLR446W or GLK1 or HXK1 or HXK2

4. alpha,alpha-trehalose-phosphate synthase (UDP-forming) (r_0195), EC 2.4.1.15, 3.1.3.12
   D-glucose 6-phosphate + UDP-D-glucose → alpha,alpha-trehalose 6-phosphate + H+ + UDP  (cytoplasm)
   Genes: (TPS1 and TPS2 and TSL1) or (TPS1 and TPS2 and TPS3)

5. trehalose-phosphatase (r_1051), EC 2.4.1.15, 3.1.3.12
   alpha,alpha-trehalose 6-phosphate + H2O → phosphate + trehalose  (cytoplasm)
   Genes: (TPS1 and TPS2 and TSL1) or (TPS1 and TPS2 and TPS3)

6. alpha,alpha-trehalase (r_0194), EC 3.2.1.28
   H2O + trehalose → 2 D-glucose  (cytoplasm)
   Genes: NTH1

7. glucose-6-phosphate isomerase (r_0467), EC 5.3.1.9
   D-glucose 6-phosphate ⇌ D-fructose 6-phosphate  (cytoplasm)
   Genes: PGI1

8. phosphoglucomutase (r_0888), EC 5.4.2.2
   D-glucose 6-phosphate ⇌ D-glucose 1-phosphate  (cytoplasm)
   Genes: PGM2 or PGM1

9. UTP-glucose-1-phosphate uridylyltransferase (r_1084), EC 2.7.7.9
   D-glucose 1-phosphate + H+ + UTP ⇌ diphosphate + UDP-D-glucose  (cytoplasm)
   Genes: UGP1

10. 1,3-beta-glucan synthase (r_0005), EC 2.4.1.34
   UDP-D-glucose [cytoplasm] → (1->3)-beta-D-glucan [cell envelope] + H+ [cytoplasm] + UDP [cytoplasm]
   Genes: GSC2 or FKS3 or (FKS1 and ELO2)

11. glycogen (starch) synthase (r_0510), EC 2.4.1.11, 2.4.1.186
   H2O + UDP-D-glucose → glycogen + H+ + UDP  (cytoplasm)
   Genes: (GSY1 and GLG2) or (GSY1 and GLG1) or (GLG2 and GSY2) or (GLG1 and GSY2)

12. glucan 1,4-alpha-glucosidase (r_0463), EC 2.4.1.25, 3.2.1.33
   glycogen + H2O → D-glucose  (cytoplasm)
   Genes: GDB1

13. glycogen phosphorylase (r_0511), EC 2.4.1.1
   glycogen + phosphate → D-glucose 1-phosphate  (cytoplasm)
   Genes: GPH1

14. exo-1,3-beta-glucan glucohydrase (r_0370), EC 3.2.1.58, 3.2.1.6
   (1->3)-beta-D-glucan + H2O → D-glucose  (extracellular)
   Genes: EXG2 or BGL2 or EXG1 or DSE4 or SPR1

15. glucan 1,4-alpha-glucosidase, vacuole (r_0464), EC 3.2.1.3
   glycogen + H2O → D-glucose  (vacuole)
   Genes: SGA1

16. hexokinase (D-fructose:ATP) (r_0533), EC 2.7.1.1
   ATP + D-fructose → ADP + D-fructose 6-phosphate + H+  (cytoplasm)
   Genes: YLR446W or HXK1 or HXK2

17. hexokinase (D-mannose:ATP) (r_0535), EC 2.7.1.1
   ATP + D-mannose → ADP + D-mannose 6-phosphate + H+  (cytoplasm)
   Genes: YLR446W or HXK1 or HXK2

18. phosphopentomutase (r_0907), EC 5.4.2.2, 5.4.2.7
   alpha-D-ribose 1-phosphate(2-) ⇌ ribose-5-phosphate  (cytoplasm)
   Genes: PGM1 or PGM2 or PRM15